Fatty acid beta-oxidation in Chromobacterium alticapitis

Class: Lipid metabolism. Proteins placed by automatic annotation (unreviewed entries).

Member: long-chain-acyl-CoA dehydrogenase (EC 1.3.8.8); medium-chain acyl-CoA dehydrogenase (EC 1.3.8.7). Genes: fadE (C2I19_05950, A0A2S5DIL7)
  a long-chain 2,3-saturated fatty acyl-CoA + oxidized [electron-transfer flavoprotein] + H(+) = a long-chain (2E)-enoyl-CoA + reduced [electron-transfer flavoprotein] [RHEA:17721]
  a medium-chain 2,3-saturated fatty acyl-CoA + oxidized [electron-transfer flavoprotein] + H(+) = a medium-chain (2E)-enoyl-CoA + reduced [electron-transfer flavoprotein] [RHEA:14477]
Member: 3-hydroxyacyl-CoA dehydrogenase (EC 1.1.1.35). Genes: C2I19_05970 (A0A2S5DIN3)
  a (3S)-3-hydroxyacyl-CoA + NAD(+) = a 3-oxoacyl-CoA + NADH + H(+) [RHEA:22432]
Other members. Genes: C2I19_18935 (A0A2S5DBI8)
